One subsystem of EMBL GEMs Sphingomonas astaxanthinifaciens DSM 22298, a genome-scale metabolic model of Sphingomonas astaxanthinifaciens DSM 22298: 12 reactions and 15 genes.
The model file names no subsystems; reactions are grouped by the subsystem or pathway that their identifiers have in BiGG, VMH, KEGG or MetaCyc, so a group may be only a fragment of its pathway.

1. Aspartate kinase, EC 2.7.2.4
   L-Aspartate + ATP <-> 4-Phospho-L-aspartate + ADP  (cytosol)
   Genes: WP_029941360.1

2. Aspartate-semialdehyde dehydrogenase, EC 1.2.1.11
   L-Aspartate 4-semialdehyde + Nicotinamide adenine dinucleotide phosphate + Phosphate <-> 4-Phospho-L-aspartate + H+ + Nicotinamide adenine dinucleotide phosphate - reduced  (cytosol)
   Genes: WP_029942255.1

3. L-allo-threonine dehydrogenase, EC 1.1.1.381
   L-Allo-threonine + Nicotinamide adenine dinucleotide phosphate <-> L-2-Amino-3-oxobutanoate + H+ + Nicotinamide adenine dinucleotide phosphate - reduced  (cytosol)
   Genes: WP_029940341.1 or WP_029941776.1

4. Homoserine dehydrogenase (NADPH), EC 1.1.1.3
   L-Homoserine + Nicotinamide adenine dinucleotide phosphate <-> L-Aspartate 4-semialdehyde + H+ + Nicotinamide adenine dinucleotide phosphate - reduced  (cytosol)

5. Dihydrodipicolinate synthase
   L-Aspartate 4-semialdehyde + Pyruvate -> 2,3-Dihydrodipicolinate + H+ + 2 H2O  (cytosol)
   Genes: WP_029940527.1

6. Dihydrodipicolinate reductase (NADPH), EC 1.3.1.26
   2,3-Dihydrodipicolinate + H+ + Nicotinamide adenine dinucleotide phosphate - reduced -> Nicotinamide adenine dinucleotide phosphate + 2,3,4,5-Tetrahydrodipicolinate  (cytosol)
   Genes: WP_029940193.1

7. Tetrahydrodipicolinate succinylase, EC 2.3.1.117
   H2O + Succinyl-CoA + 2,3,4,5-Tetrahydrodipicolinate -> Coenzyme A + N-Succinyl-2-L-amino-6-oxoheptanedioate  (cytosol)
   Genes: WP_029941427.1

8. Succinyldiaminopimelate transaminase, EC 2.6.1.17
   2-Oxoglutarate + N-Succinyl-LL-2,6-diaminoheptanedioate <-> L-Glutamate + N-Succinyl-2-L-amino-6-oxoheptanedioate  (cytosol)
   Genes: WP_029940100.1 or WP_084184510.1

9. Succinyl-diaminopimelate desuccinylase, EC 3.5.1.18
   H2O + N-Succinyl-LL-2,6-diaminoheptanedioate -> LL-2,6-Diaminoheptanedioate + Succinate  (cytosol)
   Genes: WP_029940530.1 or WP_029940926.1 or WP_037504415.1

10. Diaminopimelate epimerase, EC 5.1.1.7
   LL-2,6-Diaminoheptanedioate <-> Meso-2,6-Diaminoheptanedioate  (cytosol)
   Genes: WP_029940693.1

11. Diaminopimelate decarboxylase, EC 4.1.1.20
   Meso-2,6-Diaminoheptanedioate + H+ -> CO2 + L-Lysine  (cytosol)
   Genes: WP_029940833.1

12. Threonine synthase, EC 4.2.3.1
   H2O + O-Phospho-L-homoserine -> Phosphate + L-Threonine  (cytosol)
   Genes: WP_029940254.1

Genes: WP_029942255.1, WP_029941360.1, WP_029940341.1, WP_029941776.1, WP_029940833.1, WP_029940693.1, WP_029940193.1, WP_029940527.1, WP_029940530.1, WP_029940926.1, WP_037504415.1, WP_029940100.1, WP_084184510.1, WP_029941427.1, WP_029940254.1

Subsystem: Threonine and Lysine Metabolism